Putative Transporters in Bradyrhizobium lablabi CCBAU 23086
Subsystem of EMBL GEMs Bradyrhizobium lablabi CCBAU 23086, a genome-scale metabolic model of Bradyrhizobium lablabi CCBAU 23086. It holds 5 reactions and 2 genes.
The model file names no subsystems; reactions are grouped by the subsystem or pathway that their identifiers have in BiGG, VMH, KEGG or MetaCyc, so a group may be only a fragment of its pathway.

1. Cyanate transport via proton symport
   Cyanate [extracellular space] + H+ [extracellular space] → Cyanate [cytosol] + H+ [cytosol]

2. D-galactarte transport via proton symport, reversible
   D-Galactarate [extracellular space] + H+ [extracellular space] ⇌ D-Galactarate [cytosol] + H+ [cytosol]

3. 3-hydroxycinnamic acid transport via proton symport, reversible
   3-hydroxycinnamic acid [extracellular space] + H+ [extracellular space] ⇌ 3-hydroxycinnamic acid [cytosol] + H+ [cytosol]
   Genes: WP_057859306.1

4. 3-(3-hydroxyphenyl)propionate transport via proton symport, reversible
   3-(3-hydroxy-phenyl)propionate [extracellular space] + H+ [extracellular space] ⇌ 3-(3-hydroxy-phenyl)propionate [cytosol] + H+ [cytosol]
   Genes: WP_057859306.1

5. 3-phenylpropionate transport via proton symport, reversible
   H+ [extracellular space] + Phenylpropanoate [extracellular space] ⇌ H+ [cytosol] + Phenylpropanoate [cytosol]
   Genes: WP_057861853.1